Organism: Oryza sativa Kitaake
Source: MapMan bin assignment (PLAZA 5.0)

Genes assigned to this bin (2):
- OsKitaake04g145000
- OsKitaake02g212800

MapMan bin: Protein modification > targeting peptide maturation > endomembrane system > SPC endoplasmic signal peptidase complex > component SPCs2
Identifier: 18.11.1.1.3
Parent bin: Protein modification > targeting peptide maturation > endomembrane system > SPC endoplasmic signal peptidase complex
